Glycosylphosphatidylinositol (GPI)-anchor biosynthesis - Cydia strobilella (spruce-seed moth)
KEGG pathway cstb00563
Organism: Cydia strobilella (spruce-seed moth) (Eukaryotes > Animals > Insects > Lepidoptera)
Derived from the reference map by orthology, which does not show that the pathway is active here.
Class: Metabolism > Glycan biosynthesis and metabolism

[GPI-anchor remodeling (module M00983, complete in this genome)]
(1) C22970 => C22971. C22970 + H2O <=> C22971 + Hexadecanoic acid (R13398, EC 3.-.-.-). Catalysed by GPI inositol-deacylase: PGAP1 (134744064).
(2) C22971 => C22963. Reaction R13399. No gene is listed for this step.
(3) C22963 => C22964. C22963 + H2O <=> C22964 + Unsaturated fatty acid (R13394, EC 3.1.1.-). Catalysed by post-GPI attachment to proteins factor 3: PGAP3 (134742258).
(4) C22964 => C22965. Reaction R13396. No gene is listed for this step.

[GPI-anchor biosynthesis, core oligosaccharide (module M00065, partly present)]
(1) 1-Phosphatidyl-D-myo-inositol => (GlcNAc)1 (Ino-P)1. UDP-N-acetyl-D-glucosamine + 1-Phosphatidyl-D-myo-inositol <=> UDP + G00143 (R05916, EC 2.4.1.198). Catalysed by phosphatidylinositol N-acetylglucosaminyltransferase subunit A: PIG-A (134741339); phosphatidylinositol N-acetylglucosaminyltransferase subunit H: 134748154; phosphatidylinositol N-acetylglucosaminyltransferase subunit Q: PIG-Q (134744142); phosphatidylinositol N-acetylglucosaminyltransferase subunit P: PIG-P (134742081).
(2) (GlcNAc)1 (Ino-P)1 => (GlcN)1 (Ino-P)1. G00143 + H2O <=> G00144 + Acetate (R05917, EC 3.5.1.89). Catalysed by N-acetylglucosaminylphosphatidylinositol deacetylase: PIG-L (134750008).
(3) (GlcN)1 (Ino-P)1 => (GlcN)1 (Ino(acyl)-P)1. Reaction R05918. No gene is listed for this step.
(4) (GlcN)1 (Ino(acyl)-P)1 => (GlcN)1 (Ino(acyl)-P)1 (Man)1. Dolichyl phosphate D-mannose + G00145 <=> Dolichyl phosphate + G00146 (R05919, EC 2.4.1.-). Catalysed by GPI mannosyltransferase 1 subunit M: PIG-M (134751887); GPI mannosyltransferase 1 subunit X: PIG-X (134746048).
(5) (GlcN)1 (Ino(acyl)-P)1 (Man)1 <=> (GlcN)1 (Ino(acyl)-P)1 (Man)2. G00146 + Dolichyl phosphate D-mannose <=> G13128 + Dolichyl phosphate (R12350, EC 2.4.1.-). Catalysed by GPI mannosyltransferase 2: PIG-V (134749001).
(6) (GlcN)1 (Ino(acyl)-P)1 (Man)2 <=> (GlcN)1 (Ino(acyl)-P)1 (Man)2 (EtN)1 (P)1. G13128 + Phosphatidylethanolamine <=> G00148 + 1,2-Diacyl-sn-glycerol (R12351, EC 2.7.-.-). Catalysed by GPI ethanolamine phosphate transferase 1: 134755857.
(7) (GlcN)1 (Ino(acyl)-P)1 (Man)2 (EtN)1 (P)1 => (GlcN)1 (Ino(acyl)-P)1 (Man)3 (EtN)1 (P)1. Dolichyl phosphate D-mannose + G00148 <=> Dolichyl phosphate + G00149 (R05922, EC 2.4.1.-). Catalysed by GPI mannosyltransferase 3: PIG-B (134747060).
(8) (GlcN)1 (Ino(acyl)-P)1 (Man)3 (EtN)1 (P)1 => (GlcN)1 (Ino(acyl)-P)1 (Man)3 (EtN)2 (P)2. Phosphatidylethanolamine + G00149 <=> 1,2-Diacyl-sn-glycerol + G13044 (R08107, EC 2.7.-.-). Catalysed by GPI ethanolamine phosphate transferase 2/3 subunit F: PIG-F (134743399); GPI ethanolamine phosphate transferase 3 subunit O: PIG-O (134749515).
(9) (GlcN)1 (Ino(acyl)-P)1 (Man)3 (EtN)2 (P)2 => (GlcN)1 (Ino(acyl)-P)1 (Man)3 (EtN)3 (P)3. Phosphatidylethanolamine + G13044 <=> 1,2-Diacyl-sn-glycerol + G13152 (R12702, EC 2.7.-.-). Catalysed by GPI ethanolamine phosphate transferase 2/3 subunit F: PIG-F; ethanolamine phosphate transferase 2 subunit G: PIG-G (134749747).

[Further reactions]
Dolichyl phosphate D-mannose + (GlcN)1 (Ino(acyl)-P)1 (Man)3 (EtN)1 (P)1 => (GlcN)1 (Ino(acyl)-P)1 (Man)4 (EtN)1 (P)1. Dolichyl phosphate D-mannose + G00149 <=> Dolichyl phosphate + G00140 (R07129, EC 2.4.1.-). Catalysed by GPI mannosyltransferase 4: PIG-Z (134755607).
(GlcN)1 (Ino(acyl)-P)1 (Man)4 (EtN)1 (P)1 + Phosphatidylethanolamine => (GlcN)1 (Ino(acyl)-P)1 (Man)4 (EtN)2 (P)2. Phosphatidylethanolamine + G00140 <=> 1,2-Diacyl-sn-glycerol + G00141 (R05923, EC 2.7.-.-). Catalysed by GPI ethanolamine phosphate transferase 2/3 subunit F: PIG-F; GPI ethanolamine phosphate transferase 3 subunit O: PIG-O.
(GlcN)1 (Ino(acyl)-P)1 (Man)4 (EtN)2 (P)2 + Phosphatidylethanolamine => (GlcN)1 (Ino(acyl)-P)1 (Man)4 (EtN)3 (P)3. Phosphatidylethanolamine + G00141 <=> 1,2-Diacyl-sn-glycerol + G00151 (R05924, EC 2.7.-.-). Catalysed by GPI ethanolamine phosphate transferase 2/3 subunit F: PIG-F; ethanolamine phosphate transferase 2 subunit G: PIG-G.
C22972 => Hexadecanoic acid + C22966. C22972 + H2O <=> C22966 + Hexadecanoic acid (R12687, EC 3.-.-.-). Catalysed by GPI inositol-deacylase: PGAP1.
C22966 => C22967. C22966 + H2O <=> C22967 + Unsaturated fatty acid (R13395, EC 3.1.1.-). Catalysed by post-GPI attachment to proteins factor 3: PGAP3.

[Other genes on the map]
PIG-K (134749428): GPI-anchor transamidase subunit K [K05290]
PIG-S (134749967): GPI-anchor transamidase subunit S [K05291]
PIG-T (134755950): GPI-anchor transamidase subunit T [K05292]
PIG-U (134755878): GPI-anchor transamidase subunit U [K05293]

[Modules complete in this genome]
GPI-anchor remodeling (M00983)
